# RNA polymerase - Pempheris klunzingeri
KEGG pathway pklu03020
Organism: Pempheris klunzingeri (Eukaryotes > Animals > Fishes > other Teleostei)
Genes are placed on KEGG's reference pathway by orthology. The organism may not use every step.
Only part of this genome's gene assignments is listed here.
Class: Genetic Information Processing > Transcription

Genes
polr1a (139206937): DNA-directed RNA polymerase I subunit RPA1 [K02999; EC 2.7.7.6]
polr1h (139215673): DNA-directed RNA polymerase I subunit RPA12 [K03000]
polr1b (139210740): DNA-directed RNA polymerase I subunit RPA2 [K03002; EC 2.7.7.6]
polr1f (139215445): DNA-directed RNA polymerase I subunit RPA43 [K03004]
polr1e (139198900): DNA-directed RNA polymerase I subunit RPA49 [K03005]
polr2a (139223018): DNA-directed RNA polymerase II subunit RPB1 [K03006; EC 2.7.7.6]
polr2l (139203236): DNA-directed RNA polymerases I, II, and III subunit RPABC5 [K03007]
polr2j (139216535): DNA-directed RNA polymerase II subunit RPB11 [K03008]
polr2k (139215678): DNA-directed RNA polymerases I, II, and III subunit RPABC4 [K03009]
polr2b (139207071): DNA-directed RNA polymerase II subunit RPB2 [K03010; EC 2.7.7.6]
polr2c (139201530): DNA-directed RNA polymerase II subunit RPB3 [K03011]
polr2eb (139202730): DNA-directed RNA polymerases I, II, and III subunit RPABC1 [K03013]
polr2f (139216548): DNA-directed RNA polymerases I, II, and III subunit RPABC2 [K03014]
polr2g (139207295): DNA-directed RNA polymerase II subunit RPB7 [K03015]
polr2h (139202889): DNA-directed RNA polymerases I, II, and III subunit RPABC3 [K03016]
polr3a (139220022): DNA-directed RNA polymerase III subunit RPC1 [K03018; EC 2.7.7.6]
polr3k (139217169): DNA-directed RNA polymerase III subunit RPC11 [K03019]
polr1d (139207322): DNA-directed RNA polymerases I and III subunit RPAC2 [K03020]
polr3b (139201641): DNA-directed RNA polymerase III subunit RPC2 [K03021; EC 2.7.7.6]
polr3h (139216850): DNA-directed RNA polymerase III subunit RPC8 [K03022]
polr3f (139198775): DNA-directed RNA polymerase III subunit RPC6 [K03025]
polr1c (139210862): DNA-directed RNA polymerases I and III subunit RPAC1 [K03027]
polr3e (139220385): DNA-directed RNA polymerase III subunit RPC5 [K14721]
crcp (139212705): DNA-directed RNA polymerase III subunit RPC9 [K25304]
